Protein biosynthesis > aminoacyl-tRNA synthetase activities > methionine-tRNA ligase
Daucus carota, MapMan bin assignment (PLAZA 5.0)

Identifier: 17.2.14
Parent bin: Protein biosynthesis > aminoacyl-tRNA synthetase activities

Genes assigned to this bin (5):
- DCAR_020150
- DCAR_023870
- DCAR_015189
- DCAR_018640
- DCAR_026633
